One subsystem of EMBL GEMs Nocardiopsis halotolerans DSM 44410, a genome-scale metabolic model of Nocardiopsis halotolerans DSM 44410: 8 reactions and 15 genes.
The model file names no subsystems; reactions are grouped by the subsystem or pathway that their identifiers have in BiGG, VMH, KEGG or MetaCyc, so a group may be only a fragment of its pathway.

- Cys-Gly + H2O -> L-Cysteine + Glycine in the cytosol. Alanyl aminopeptidase (cys-gly) (EC 3.4.13.18), encoded by WP_017573318.1 or WP_083922341.1.
- L-Cysteine + H2O -> Hydrogen sulfide + Ammonium + Pyruvate in the cytosol. Cysteine Desulfhydrase (EC 4.4.1.8), encoded by WP_017570611.1.
- O-Acetyl-L-serine + Hydrogen sulfide -> Acetate + L-Cysteine + H+ in the cytosol. Cysteine synthase (EC 2.5.1.65), encoded by WP_017570799.1 or WP_017572326.1 or WP_017573668.1.
- ATP + GTP + H2O + Sulfate -> Adenosine 5'-phosphosulfate + GDP + Phosphate + Diphosphate in the cytosol. Sulfate adenyltransferase (EC 2.7.7.4), encoded by WP_017573378.1 or (WP_017571305.1 and WP_017571306.1).
- Adenosine 5'-phosphosulfate + ATP -> ADP + H+ + 3'-Phosphoadenylyl sulfate in the cytosol. Adenylyl-sulfate kinase (EC 2.7.1.25), encoded by WP_017570827.1 or WP_017571874.1 or (WP_017571305.1 and WP_017571306.1).
- 3'-Phosphoadenylyl sulfate + Reduced thioredoxin -> 2 H+ + Adenosine 3',5'-bisphosphate + Sulfite + Oxidized thioredoxin in the cytosol. Phosphoadenylyl-sulfate reductase (thioredoxin) (EC 1.8.4.8), encoded by WP_017571819.1 or WP_017572567.1.
- H2O + Adenosine 3',5'-bisphosphate -> AMP + Phosphate in the cytosol. 3',5'-bisphosphate nucleotidase (EC 3.1.3.7), encoded by WP_017572208.1.
- Acetyl-CoA + L-Serine <-> O-Acetyl-L-serine + CoA in the cytosol. Serine O-acetyltransferase (EC 2.3.1.30), encoded by WP_017573499.1.

Genes: WP_017570827.1, WP_017571874.1, WP_017571305.1, WP_017571306.1, WP_017573318.1, WP_083922341.1, WP_017572208.1, WP_017570611.1, WP_017570799.1, WP_017572326.1, WP_017573668.1, WP_017571819.1, WP_017572567.1, WP_017573378.1, WP_017573499.1

Subsystem: Cysteine Metabolism